Organism: Zostera marina
Source: MapMan bin assignment (PLAZA 5.0)

Subgroup 1 (1):
Zosma03g00220

Kinase (2):
Zosma05g13060, Zosma06g25710

NAD-dependent dehydrogenase (1):
Zosma03g15020

FAD-dependent dehydrogenase (1):
Zosma01g11090

MapMan bin: Lipid metabolism > lipid degradation > glycerol metabolism
Identifier: 5.7.4
Parent bin: Lipid metabolism > lipid degradation
Child terms with annotated genes: Lipid metabolism > lipid degradation > glycerol metabolism > glycerol-3-phosphatase (1); Lipid metabolism > lipid degradation > glycerol metabolism > glycerol kinase (2); Lipid metabolism > lipid degradation > glycerol metabolism > NAD-dependent glycerol-3-phosphate dehydrogenase (1); Lipid metabolism > lipid degradation > glycerol metabolism > FAD-dependent glycerol-3-phosphate dehydrogenase (1)
